Pyruvate metabolism in unclassified Sutterellaceae (metagenomic species pangenome msp_0954)
Subsystem of Gut microbiome atlas model msp_0954, a genome-scale metabolic model of unclassified Sutterellaceae (metagenomic species pangenome msp_0954). It holds 7 reactions.
The model file names no subsystems; reactions are grouped by the subsystem or pathway that their identifiers have in BiGG, VMH, KEGG or MetaCyc, so a group may be only a fragment of its pathway.

1. (S)-Malate:NADP+ oxidoreductase(oxaloacetate-decarboxylating) (rxn00159), EC 1.1.1.38, 1.1.1.39, 1.1.1.40, 4.1.1.3
   NAD + L-Malate <=> NADH + CO2 + Pyruvate  (cytosol)

2. ATP:pyruvate,water phosphotransferase (rxn00147), EC 2.7.9.2
   H2O + ATP + Pyruvate => Phosphate + AMP + Phosphoenolpyruvate + H+  (cytosol)

3. (S)-Malate:NADP+ oxidoreductase(oxaloacetate-decarboxylating) (rxn00161), EC 1.1.1.38, 1.1.1.39, 1.1.1.40, 4.1.1.3
   NADP + L-Malate <=> NADPH + CO2 + Pyruvate  (cytosol)

4. (R)-Lactate:NAD+ oxidoreductase (rxn00500), EC 1.1.1.28
   NADH + Pyruvate + H+ => NAD + D-Lactate  (cytosol)

5. (R)-Lactate:ferricytochrome-c 2-oxidoreductase (rxn00146), EC 1.1.2.4, 1.1.2.5
   2 Cytochrome c3+ + D-Lactate => Pyruvate + 2 H+ + 2 Cytochrome c2+  (cytosol)

6. S-(2-Hydroxyacyl)glutathione hydrolase (rxn01274), EC 3.1.2.6
   H2O + (R)-S-Lactoylglutathione => GSH + H+ + D-Lactate  (cytosol)

7. (R)-S-Lactoylglutathione methylglyoxal-lyase (isomerizing) (rxn01834), EC 4.4.1.5
   (R)-S-Lactoylglutathione => GSH + 2-Oxopropanal  (cytosol)